Pathway: Bacterial secretion system - Magnetospirillum gryphiswaldense MSR-1
KEGG pathway mgry03070
Organism: Magnetospirillum gryphiswaldense MSR-1 (Prokaryotes > Bacteria > Alphaproteobacteria > Magnetospirillum)
Genes are placed on KEGG's reference pathway by orthology. The organism may not use every step.
Class: Environmental Information Processing > Membrane transport

Genes:
- bepC_1 (MSR1_11870): Outer membrane efflux protein BepC precursor [K12340]
- hlyD (MSR1_03530): Hemolysin secretion protein D, chromosomal [K11003]
- apxIB_1 (MSR1_03540): Toxin RTX-I translocation ATP-binding protein [K11004]
- MSR1_12080: preprotein translocase subunit SecD [K03072]
- MSR1_12070: preprotein translocase subunit SecF [K03074]
- MSR1_00370: preprotein translocase subunit SecE [K03073]
- secG (MSR1_13000): Protein-export membrane protein SecG [K03075]
- MSR1_00720: preprotein translocase subunit SecY [K03076]
- MSR1_12090: preprotein translocase subunit YajC [K03210]
- yidC (MSR1_25580): Membrane protein insertase YidC [K03217]
- MSR1_33820: preprotein translocase subunit SecA [K03070; EC 7.4.2.8]
- ftsY (MSR1_27400): Signal recognition particle receptor FtsY [K03110]
- secB (MSR1_32160): Protein-export protein SecB [K03071]
- ffh (MSR1_32590): Signal recognition particle protein [K03106; EC 3.6.5.4]
- tatA (MSR1_12180): Sec-independent protein translocase protein TatA [K03116]
- tatB (MSR1_12170): Sec-independent protein translocase protein TatB [K03117]
- tatC (MSR1_12160): Sec-independent protein translocase protein TatC [K03118]
- MSR1_19830: hypothetical protein [K11912; EC 2.7.11.1]
